Organism: Azotobacter chroococcum NCIMB 8003. Proteins placed by automatic annotation (unreviewed entries).

Sub-pathway: GDP-alpha-D-mannose from alpha-D-mannose 1-phosphate (GTP route)
Step 1 of 1: mannose-1-phosphate guanylyltransferase (EC 2.7.7.13); mannose-6-phosphate isomerase (EC 5.3.1.8). Genes: Achr_26870 (A0A0C4WIJ9), algA (Achr_31290, A0A0C4WJ84)
  alpha-D-mannose 1-phosphate + GTP + H(+) = GDP-alpha-D-mannose + diphosphate [RHEA:15229]
  D-mannose 6-phosphate = D-fructose 6-phosphate [RHEA:12356]

Pathway: GDP-alpha-D-mannose biosynthesis (nucleotide-sugar biosynthesis) in Azotobacter chroococcum NCIMB 8003.
